Organism: Paraburkholderia acidiphila. Proteins placed by automatic annotation (unreviewed entries).

Member: cysteine desulfurase (EC 2.8.1.7). Genes: iscS (FAZ97_05665, A0A7Z2G3J7)
  (sulfur carrier)-H + L-cysteine = (sulfur carrier)-SH + L-alanine [RHEA:43892]

Pathway: iron-sulfur cluster biosynthesis (cofactor biosynthesis) in Paraburkholderia acidiphila.
